# Predicted complex DUSP6-ERI1-NEIL1
Organism: Homo sapiens
Complex Portal accession: CPX-21616

Components:
- DUSP6 (Dual specificity protein phosphatase 6, UniProt Q16828)
- ERI1 (3'-5' exoribonuclease 1, UniProt Q8IV48)
- NEIL1 (Endonuclease 8-like 1, UniProt Q96FI4)

hu.MAP: huMAP3_05914.1
Evidence: machine learning method evidence used in automatic assertion (ECO:0008004)